Clusters of the STRING functional association network
Organism: Prunus persica

Mixed, incl. Powdery mildew resistance protein, RPW8 domain, and Receptor-like protein 23-like: PRUPE_7G139100, PRUPE_7G164400, PRUPE_3G040800, PRUPE_2G128400, PRUPE_2G135500, PRUPE_1G161600
Mixed, incl. Structural constituent of cell wall, and Leucine Rich repeat: PRUPE_7G228100, PRUPE_6G015600, PRUPE_5G167700, PRUPE_4G122900, PRUPE_4G123000, PRUPE_4G169900, PRUPE_8G009300
Mixed, incl. C-JID domain, and Peptide hormone binding: PRUPE_8G006300, PRUPE_8G031800, PRUPE_8G032400, PRUPE_8G051700, PRUPE_8G034500, PRUPE_8G179500, PRUPE_8G220100, PRUPE_7G138700, PRUPE_7G164300, PRUPE_6G160100, PRUPE_4G123200, PRUPE_2G059000, PRUPE_2G130600, PRUPE_2G130100, PRUPE_2G167500, PRUPE_1G161300, PRUPE_7G253000
Mixed, incl. Peptide hormone binding, and TIR domain: PRUPE_8G006300, PRUPE_8G031800, PRUPE_8G034500, PRUPE_8G220100, PRUPE_7G164300, PRUPE_6G160100, PRUPE_2G130600
Mixed, incl. Leucine Rich Repeat, and Powdery mildew resistance protein, RPW8 domain: PRUPE_8G051700, PRUPE_8G179500, PRUPE_7G138700, PRUPE_2G059000, PRUPE_2G167500, PRUPE_1G161300, PRUPE_7G253000
Heat shock protein Hsp90, conserved site, and SGS domain: PRUPE_2G283700, PRUPE_8G213100, PRUPE_2G302800, PRUPE_3G201400, PRUPE_1G295600
Receptor-like protein 23-like, and Virus X resistance protein-like, coiled-coil domain: PRUPE_6G243800, PRUPE_6G281200, PRUPE_6G281400, PRUPE_2G111800, PRUPE_2G155900, PRUPE_2G304800
Mixed, incl. Tyrosine-protein kinase, active site, and Leucine Rich repeat: PRUPE_6G161700, PRUPE_3G100000, PRUPE_2G011400, PRUPE_2G168800, PRUPE_2G172300, PRUPE_1G459200
Leucine-rich repeat, typical subtype: PRUPE_I002900, PRUPE_8G096500, PRUPE_8G217700, PRUPE_6G248000, PRUPE_6G284600, PRUPE_5G153400, PRUPE_4G069900, PRUPE_4G116900, PRUPE_4G122000, PRUPE_4G122800, PRUPE_4G169500, PRUPE_4G163100, PRUPE_4G163700, PRUPE_4G268100, PRUPE_2G098400, PRUPE_2G155500, PRUPE_1G200700, PRUPE_1G200500, PRUPE_1G201100, PRUPE_1G370300, PRUPE_1G378900, PRUPE_1G447000, PRUPE_1G515600, PRUPE_1G515300, PRUPE_1G542300, PRUPE_8G157200, PRUPE_4G162900, PRUPE_2G078100, PRUPE_5G079400, PRUPE_2G144000, PRUPE_2G257600, PRUPE_2G016200
Leucine-rich repeat, typical subtype, and Malectin domain: PRUPE_I002900, PRUPE_8G096500, PRUPE_6G248000, PRUPE_5G153400, PRUPE_4G069900, PRUPE_4G116900, PRUPE_4G122000, PRUPE_4G122800, PRUPE_4G163100, PRUPE_4G163700, PRUPE_4G268100, PRUPE_2G098400, PRUPE_2G155500, PRUPE_1G200500, PRUPE_1G370300, PRUPE_1G378900, PRUPE_1G447000, PRUPE_1G515600, PRUPE_1G542300, PRUPE_4G162900, PRUPE_5G079400, PRUPE_2G144000, PRUPE_2G257600, PRUPE_2G016200
Mixed, incl. Leucine rich repeat, and Malectin domain: PRUPE_8G096500, PRUPE_4G069900, PRUPE_4G116900, PRUPE_4G122800, PRUPE_4G163100, PRUPE_4G268100, PRUPE_2G098400, PRUPE_1G200500, PRUPE_1G370300, PRUPE_1G447000, PRUPE_4G162900, PRUPE_5G079400, PRUPE_2G144000, PRUPE_2G016200
Mixed, incl. Peptide receptor activity, and Leucine Rich repeat: PRUPE_8G096500, PRUPE_1G370300, PRUPE_1G447000, PRUPE_4G162900, PRUPE_5G079400
Mixed, incl. Malectin domain, and Pollen receptor-like kinase 1-6/SFR4-like: PRUPE_4G116900, PRUPE_4G163100, PRUPE_1G200500, PRUPE_2G144000, PRUPE_2G016200
Tyrosine-protein kinase, active site, and Leucine-rich repeat, typical subtype: PRUPE_6G248000, PRUPE_4G163700, PRUPE_2G155500, PRUPE_1G515600, PRUPE_2G257600
Mixed, incl. Detection of hormone stimulus, and Tyrosine-protein kinase, active site: PRUPE_8G217700, PRUPE_6G284600, PRUPE_4G169500, PRUPE_1G200700, PRUPE_1G201100, PRUPE_1G515300, PRUPE_8G157200, PRUPE_2G078100
Mixed, incl. Detection of hormone stimulus, and Leucine rich repeat: PRUPE_8G012100, PRUPE_8G061100, PRUPE_8G217400, PRUPE_6G075300, PRUPE_3G086700, PRUPE_2G156100, PRUPE_1G100100
Mixed, incl. Leucine Rich Repeat, and Receptor serine/threonine kinase binding: PRUPE_8G027500, PRUPE_8G113900, PRUPE_8G124100, PRUPE_8G131300, PRUPE_8G186300, PRUPE_8G186600, PRUPE_8G186400, PRUPE_8G186500, PRUPE_7G032800, PRUPE_6G125600, PRUPE_6G126100, PRUPE_6G256200, PRUPE_6G281300, PRUPE_6G288800, PRUPE_5G052000, PRUPE_4G062600, PRUPE_4G069000, PRUPE_4G163200, PRUPE_4G162500, PRUPE_4G168500, PRUPE_4G168800, PRUPE_4G162600, PRUPE_4G265000, PRUPE_4G284500, PRUPE_3G021800, PRUPE_3G019500, PRUPE_3G029200, PRUPE_3G115800, PRUPE_3G064900, PRUPE_3G139500, PRUPE_3G167700, PRUPE_3G183800, PRUPE_3G195900, PRUPE_3G199400, PRUPE_3G199900, PRUPE_2G116400, PRUPE_2G130400, PRUPE_2G169000, PRUPE_2G166300, PRUPE_1G055200, PRUPE_1G431200, PRUPE_1G456700, PRUPE_1G526400, PRUPE_8G131500, PRUPE_8G061000, PRUPE_6G009600, PRUPE_6G301700, PRUPE_4G234000, PRUPE_4G264800, PRUPE_3G055300, PRUPE_1G269800, PRUPE_1G197000, PRUPE_1G155400, PRUPE_2G099700, PRUPE_1G219900
Mixed, incl. Leucine Rich Repeat, and Receptor serine/threonine kinase binding: PRUPE_8G027500, PRUPE_8G113900, PRUPE_8G124100, PRUPE_8G131300, PRUPE_8G186300, PRUPE_8G186600, PRUPE_8G186400, PRUPE_8G186500, PRUPE_7G032800, PRUPE_6G125600, PRUPE_6G126100, PRUPE_6G256200, PRUPE_6G281300, PRUPE_6G288800, PRUPE_5G052000, PRUPE_4G069000, PRUPE_4G163200, PRUPE_4G162500, PRUPE_4G168500, PRUPE_4G168800, PRUPE_4G265000, PRUPE_4G284500, PRUPE_3G021800, PRUPE_3G019500, PRUPE_3G029200, PRUPE_3G064900, PRUPE_3G139500, PRUPE_3G167700, PRUPE_3G183800, PRUPE_3G195900, PRUPE_3G199400, PRUPE_3G199900, PRUPE_2G116400, PRUPE_2G169000, PRUPE_1G055200, PRUPE_1G431200, PRUPE_1G456700, PRUPE_1G526400, PRUPE_8G131500, PRUPE_8G061000, PRUPE_6G009600, PRUPE_6G301700, PRUPE_4G234000, PRUPE_4G264800, PRUPE_3G055300, PRUPE_1G269800, PRUPE_1G197000, PRUPE_1G155400, PRUPE_2G099700, PRUPE_1G219900
Mixed, incl. Leucine Rich Repeat, and Receptor serine/threonine kinase binding: PRUPE_8G027500, PRUPE_8G113900, PRUPE_8G124100, PRUPE_8G131300, PRUPE_8G186300, PRUPE_8G186600, PRUPE_8G186400, PRUPE_8G186500, PRUPE_7G032800, PRUPE_6G126100, PRUPE_6G256200, PRUPE_6G281300, PRUPE_6G288800, PRUPE_5G052000, PRUPE_4G069000, PRUPE_4G163200, PRUPE_4G162500, PRUPE_4G168500, PRUPE_4G168800, PRUPE_4G265000, PRUPE_4G284500, PRUPE_3G021800, PRUPE_3G019500, PRUPE_3G029200, PRUPE_3G064900, PRUPE_3G139500, PRUPE_3G167700, PRUPE_3G195900, PRUPE_3G199400, PRUPE_2G116400, PRUPE_2G169000, PRUPE_1G055200, PRUPE_1G431200, PRUPE_1G456700, PRUPE_1G526400, PRUPE_8G131500, PRUPE_8G061000, PRUPE_6G009600, PRUPE_6G301700, PRUPE_4G234000, PRUPE_4G264800, PRUPE_3G055300, PRUPE_1G197000, PRUPE_1G155400, PRUPE_2G099700
Mixed, incl. Leucine Rich Repeat, and Receptor serine/threonine kinase binding: PRUPE_8G027500, PRUPE_8G113900, PRUPE_8G124100, PRUPE_8G131300, PRUPE_8G186300, PRUPE_8G186600, PRUPE_8G186400, PRUPE_8G186500, PRUPE_7G032800, PRUPE_6G256200, PRUPE_6G281300, PRUPE_5G052000, PRUPE_4G069000, PRUPE_4G162500, PRUPE_4G168800, PRUPE_4G265000, PRUPE_4G284500, PRUPE_3G021800, PRUPE_3G029200, PRUPE_3G064900, PRUPE_3G139500, PRUPE_3G167700, PRUPE_3G195900, PRUPE_2G116400, PRUPE_2G169000, PRUPE_1G431200, PRUPE_1G456700, PRUPE_1G526400, PRUPE_8G131500, PRUPE_6G009600, PRUPE_4G234000, PRUPE_4G264800, PRUPE_3G055300, PRUPE_1G197000, PRUPE_1G155400
Mixed, incl. Receptor serine/threonine kinase binding, and Receptor-like protein RLP12/44/30/35: PRUPE_8G027500, PRUPE_8G131300, PRUPE_8G186300, PRUPE_8G186600, PRUPE_8G186400, PRUPE_8G186500, PRUPE_7G032800, PRUPE_6G256200, PRUPE_6G281300, PRUPE_4G069000, PRUPE_4G168800, PRUPE_4G265000, PRUPE_4G284500, PRUPE_3G021800, PRUPE_3G167700, PRUPE_3G195900, PRUPE_2G116400, PRUPE_2G169000, PRUPE_1G431200, PRUPE_8G131500, PRUPE_6G009600, PRUPE_4G234000, PRUPE_3G055300, PRUPE_1G197000
Mostly uncharacterized, incl. Receptor serine/threonine kinase binding, and Receptor-like protein RLP12/44/30/35: PRUPE_8G027500, PRUPE_8G186400, PRUPE_8G186500, PRUPE_7G032800, PRUPE_6G256200, PRUPE_6G281300, PRUPE_4G069000, PRUPE_4G284500, PRUPE_3G167700, PRUPE_3G195900, PRUPE_2G116400, PRUPE_2G169000, PRUPE_8G131500, PRUPE_6G009600, PRUPE_3G055300, PRUPE_1G197000
Mixed, incl. Receptor serine/threonine kinase binding, and Leucine rich repeat: PRUPE_8G027500, PRUPE_8G186400, PRUPE_6G256200, PRUPE_3G167700, PRUPE_3G055300
Mixed, incl. Receptor serine/threonine kinase binding, and Receptor-like protein 23-like: PRUPE_8G186500, PRUPE_6G281300, PRUPE_4G069000, PRUPE_4G284500, PRUPE_6G009600, PRUPE_1G197000
Leucine Rich Repeat, and Malectin-like domain: PRUPE_8G113900, PRUPE_8G124100, PRUPE_5G052000, PRUPE_4G162500, PRUPE_3G029200, PRUPE_3G064900, PRUPE_3G139500, PRUPE_1G456700, PRUPE_1G526400, PRUPE_4G264800, PRUPE_1G155400
Mixed, incl. Malectin-like domain, and Leucine Rich Repeat: PRUPE_5G052000, PRUPE_4G162500, PRUPE_3G029200, PRUPE_3G139500, PRUPE_1G526400, PRUPE_1G155400
Leucine Rich Repeat, and Malectin-like domain: PRUPE_8G113900, PRUPE_8G124100, PRUPE_3G064900, PRUPE_1G456700, PRUPE_4G264800
Mixed, incl. Malectin domain, and Receptor-like protein 23-like: PRUPE_6G126100, PRUPE_4G163200, PRUPE_4G168500, PRUPE_3G019500, PRUPE_3G199400, PRUPE_1G055200, PRUPE_6G301700, PRUPE_2G099700
Mixed, incl. Receptor-like protein 23-like, and Tyrosine-protein kinase, active site: PRUPE_4G062600, PRUPE_4G162600, PRUPE_3G115800, PRUPE_2G130400, PRUPE_2G166300
Mixed, incl. Receptor-like protein 23-like, and Rubber elongation factor: PRUPE_7G059200, PRUPE_7G088700, PRUPE_6G202500, PRUPE_4G117000, PRUPE_4G123100, PRUPE_4G121800, PRUPE_4G279000, PRUPE_3G094800, PRUPE_3G199200, PRUPE_2G021700, PRUPE_2G130700, PRUPE_2G189400, PRUPE_2G128600, PRUPE_1G003500, PRUPE_8G258700, PRUPE_4G109100, PRUPE_1G304800
Mixed, incl. Receptor-like protein 23-like, and CND41-like: PRUPE_7G059200, PRUPE_7G088700, PRUPE_6G202500, PRUPE_4G123100, PRUPE_4G121800, PRUPE_4G279000, PRUPE_3G094800, PRUPE_2G130700, PRUPE_2G189400, PRUPE_2G128600, PRUPE_1G003500, PRUPE_4G109100
Mixed, incl. CND41-like, and Receptor-like protein 23-like: PRUPE_6G202500, PRUPE_4G123100, PRUPE_3G094800, PRUPE_2G130700, PRUPE_2G189400, PRUPE_1G003500, PRUPE_4G109100
Mixed, incl. AAA domain, and Leucine Rich Repeat: PRUPE_6G075000, PRUPE_6G243600, PRUPE_6G243700, PRUPE_6G281500, PRUPE_4G116800, PRUPE_1G528800, PRUPE_1G575200
Mixed, incl. Root meristem growth, and Tyrosine-protein kinase, active site: PRUPE_6G274900, PRUPE_2G270000, PRUPE_2G274900, PRUPE_1G060700, PRUPE_1G513300
Virus X resistance protein-like, coiled-coil domain, and Defense response to fungus: PRUPE_I002800, PRUPE_6G199700, PRUPE_6G200900, PRUPE_4G122100, PRUPE_4G122300
Mixed, incl. 4Fe-4S single cluster domain of Ferredoxin I, and DnaJ central domain: PRUPE_7G052600, PRUPE_6G131200, PRUPE_4G255700, PRUPE_3G088900, PRUPE_2G234300, PRUPE_1G348700, PRUPE_7G004300, PRUPE_6G325800
Leucine-rich repeat, cysteine-containing subtype, and Virus X resistance protein-like, coiled-coil domain: PRUPE_7G063800, PRUPE_3G093000, PRUPE_2G023500, PRUPE_2G078600, PRUPE_2G077400
Mixed, incl. 2-5 RNA ligase superfamily, and Disease resistance protein, RPW8-like: PRUPE_6G200400, PRUPE_4G121900, PRUPE_3G089200, PRUPE_2G011000, PRUPE_4G070300, PRUPE_5G039900
Malectin domain, and Leucine rich repeat N-terminal domain: PRUPE_8G088500, PRUPE_8G134500, PRUPE_8G217600, PRUPE_8G207600, PRUPE_7G044200, PRUPE_7G069000, PRUPE_7G040400, PRUPE_7G219400, PRUPE_7G219500, PRUPE_6G074700, PRUPE_6G160900, PRUPE_6G160800, PRUPE_6G231100, PRUPE_6G275100, PRUPE_6G297000, PRUPE_6G301500, PRUPE_6G274800, PRUPE_6G325700, PRUPE_6G297400, PRUPE_6G275200, PRUPE_4G039900, PRUPE_4G069200, PRUPE_4G069800, PRUPE_4G069700, PRUPE_4G069300, PRUPE_4G104500, PRUPE_4G157900, PRUPE_4G175200, PRUPE_4G157700, PRUPE_4G231100, PRUPE_4G230700, PRUPE_3G017300, PRUPE_4G285600, PRUPE_3G026900, PRUPE_3G171300, PRUPE_3G171200, PRUPE_3G254600, PRUPE_2G064900, PRUPE_2G248400, PRUPE_2G264300, PRUPE_2G248300, PRUPE_1G299300, PRUPE_1G431300, PRUPE_1G515900, PRUPE_7G219100, PRUPE_8G215300, PRUPE_7G166100, PRUPE_6G039100, PRUPE_6G293900, PRUPE_6G301100, PRUPE_5G185500, PRUPE_4G069400, PRUPE_6G301600, PRUPE_5G235500, PRUPE_1G262800, PRUPE_3G030000, PRUPE_3G233500, PRUPE_1G336300
Malectin domain, and Leucine rich repeat N-terminal domain: PRUPE_8G088500, PRUPE_8G134500, PRUPE_8G217600, PRUPE_7G044200, PRUPE_7G069000, PRUPE_7G040400, PRUPE_7G219400, PRUPE_7G219500, PRUPE_6G074700, PRUPE_6G160900, PRUPE_6G160800, PRUPE_6G231100, PRUPE_6G275100, PRUPE_6G297000, PRUPE_6G325700, PRUPE_6G297400, PRUPE_6G275200, PRUPE_4G039900, PRUPE_4G069200, PRUPE_4G069800, PRUPE_4G069700, PRUPE_4G069300, PRUPE_4G104500, PRUPE_4G175200, PRUPE_4G231100, PRUPE_4G230700, PRUPE_3G017300, PRUPE_4G285600, PRUPE_3G026900, PRUPE_3G254600, PRUPE_2G064900, PRUPE_2G248400, PRUPE_2G264300, PRUPE_1G299300, PRUPE_1G431300, PRUPE_1G515900, PRUPE_7G219100, PRUPE_8G215300, PRUPE_6G039100, PRUPE_6G293900, PRUPE_6G301100, PRUPE_5G185500, PRUPE_4G069400, PRUPE_6G301600, PRUPE_5G235500, PRUPE_1G262800, PRUPE_3G030000, PRUPE_3G233500, PRUPE_1G336300
